# Protein translocation > mitochondrion > outer mitochondrion membrane TOM translocation system > component Tom40

Organism: Cucumis sativus L.
Source: MapMan bin assignment (PLAZA 5.0)

Genes assigned to this bin (1):
- CsaV3_4G003790

Identifier: 23.2.1.6
Parent bin: Protein translocation > mitochondrion > outer mitochondrion membrane TOM translocation system
